(S)-allantoin degradation in Hesseltinella vesiculosa

Class: Nitrogen metabolism. Proteins placed by automatic annotation (unreviewed entries).

Sub-pathway: allantoate from (S)-allantoin
Step 1 of 1: allantoinase (EC 3.5.2.5). Genes: DM01DRAFT_1340719 (A0A1X2G3B3)
  (S)-allantoin + H2O = allantoate + H(+) [RHEA:17029]
